One subsystem of EMBL GEMs Nevskia soli DSM 19509, a genome-scale metabolic model of Nevskia soli DSM 19509: 6 reactions and 5 genes.
The model file names no subsystems; reactions are grouped by the subsystem or pathway that their identifiers have in BiGG, VMH, KEGG or MetaCyc, so a group may be only a fragment of its pathway.

1. 4 hydroxyphenylacetate 3 monooxygenase nadh, EC 1.14.14.9
   H+ + NADH + O2 + 4-Hydroxyphenylacetate -> H2O + NAD+ + 3-4-Dihydroxyphenylacetate  (cytosol)
   Genes: WP_051749139.1

2. 3 4 dihydroxyphenylacetate 2 3 dioxygenase, EC 1.13.11.15
   O2 + 3-4-Dihydroxyphenylacetate -> H+ + 2-Hydroxy-5-carboxymethylmuconate-Semialdehyde  (cytosol)

3. 4 carboxy 2 hydroxymuconate 6 semialdehyde dehydrogenase, EC 1.2.1.60
   H2O + NAD+ + 2-Hydroxy-5-carboxymethylmuconate-Semialdehyde -> 2 H+ + NADH + 5-Carboxymethyl-2-hydroxymuconate  (cytosol)

4. 5 carboxy 2 oxohept 3 enedioate decarboxylation
   H+ + 5-Carboxy-2-oxohept-3-enedioate -> CO2 + 2-Hydroxyhepta-2-4-dienedioate  (cytosol)
   Genes: WP_029920756.1 or WP_029921669.1

5. 2hh24dd hydratase
   H2O + 2-Hydroxyhepta-2-4-dienedioate -> 4-Hydroxy-2-ketopimelate  (cytosol)
   Genes: WP_029920986.1

6. 4h2kpi Lyase, EC 4.1.2.52
   4-Hydroxy-2-ketopimelate -> Pyruvate + Succinic semialdehyde  (cytosol)
   Genes: WP_029918643.1

Subsystem: 4 hydroxyphenylacetate catabolism